Organism: Agrilactobacillus composti DSM 18527 = JCM 14202. Proteins placed by automatic annotation (unreviewed entries).

Member: glycine hydroxymethyltransferase (EC 2.1.2.1). Genes: glyA (FC83_GL002586, X0PF89)
  (6R)-5,10-methylene-5,6,7,8-tetrahydrofolate + glycine + H2O = (6S)-5,6,7,8-tetrahydrofolate + L-serine [RHEA:15481]
Member: formate--tetrahydrofolate ligase (EC 6.3.4.3). Genes: fhs (FC83_GL002374, X0PV61)
  (6S)-5,6,7,8-tetrahydrofolate + formate + ATP = (6R)-10-formyltetrahydrofolate + ADP + phosphate [RHEA:20221]
Member: methylenetetrahydrofolate dehydrogenase (NADP(+)) (EC 1.5.1.5); methenyltetrahydrofolate cyclohydrolase (EC 3.5.4.9). Genes: folD (FC83_GL000875, A0A0R1Y0B7)
  (6R)-5,10-methylene-5,6,7,8-tetrahydrofolate + NADP(+) = (6R)-5,10-methenyltetrahydrofolate + NADPH [RHEA:22812]
  (6R)-5,10-methenyltetrahydrofolate + H2O = (6R)-10-formyltetrahydrofolate + H(+) [RHEA:23700]
Other members. Genes: FC83_GL003222 (A0A0R1XU47)

Pathway: tetrahydrofolate interconversion (one-carbon metabolism) in Agrilactobacillus composti DSM 18527 = JCM 14202.
